# beta-Alanine metabolism - Tenacibaculum tangerinum
KEGG pathway ttg00410
Organism: Tenacibaculum tangerinum (Prokaryotes > Bacteria > Bacteroidota > Tenacibaculum)
The steps and any description are KEGG's general ones. This genome's genes are matched to them by orthology.
Only part of this genome's gene assignments is listed here.
Class: Metabolism > Metabolism of other amino acids

## Reactions
- L-Aspartate => beta-Alanine. L-Aspartate <=> beta-Alanine + CO2 (R00489, EC 4.1.1.11). Catalysed by aspartate 1-decarboxylase: P8625_11785.
- 3-Aminopropanal => beta-Alanine. 3-Aminopropanal + NAD+ + H2O <=> beta-Alanine + NADH + H+ (R00904, EC 1.2.1.3). Catalysed by aldehyde dehydrogenase (NAD+): P8625_13905.
- 4-Aminobutyraldehyde => 4-Aminobutanoate. 4-Aminobutyraldehyde + NAD+ + H2O <=> 4-Aminobutanoate + NADH + H+ (R02549, EC 1.2.1.3). Catalysed by aldehyde dehydrogenase (NAD+): P8625_13905.
